# developmental dysplasia of the hip

Organism: Mus musculus
Source: Rat Genome Database disease ontology annotations
Evidence codes: ISO sequence orthology

A bone development disease characterized by abnormality of the seating of the femoral head in the acetabulum.

Genes annotated directly (84):
- Map2k1 (mitogen-activated protein kinase kinase 1): ISO from ClinVar PMID:25741868
- Ptpn11 (protein tyrosine phosphatase, non-receptor type 11): ISO from ClinVar PMID:15520399
- Adnp (activity-dependent neuroprotective protein): ISO from ClinVar PMID:24531329
- Nthl1 (nth (endonuclease III)-like 1 (E.coli)): ISO from ClinVar PMID:25741868
- Ass1 (argininosuccinate synthetase 1): ISO from ClinVar PMID:11941481
- Ptdss1 (phosphatidylserine synthase 1): ISO from ClinVar PMID:28492532
- Zfp469 (zinc finger protein 469): ISO from ClinVar PMID:25741868
- Col1a1 (collagen, type I, alpha 1): ISO from ClinVar PMID:16786509
- Pde6a (phosphodiesterase 6A, cGMP-specific, rod, alpha): ISO from ClinVar PMID:22128245
- Col11a1 (collagen, type XI, alpha 1): ISO from ClinVar PMID:28492532
- Med13l (mediator complex subunit 13-like): ISO from ClinVar PMID:25741868
- Chrnb2 (cholinergic receptor nicotinic beta 2 subunit): ISO from ClinVar PMID:26467025
- Mfap5 (microfibrillar associated protein 5): ISO from ClinVar PMID:28492532
- Trim33 (tripartite motif-containing 33): ISO from ClinVar PMID:25741868
- Scn11a (sodium channel, voltage-gated, type XI, alpha): ISO from ClinVar PMID:16199547
- Zc4h2 (zinc finger, C4H2 domain containing): ISO from ClinVar PMID:25741868
- Prmt9 (protein arginine methyltransferase 9): ISO from ClinVar PMID:25741868
- Trpv4 (transient receptor potential cation channel, subfamily V, member 4): ISO from ClinVar PMID:28492532
- Dync1h1 (dynein cytoplasmic 1 heavy chain 1): ISO from ClinVar PMID:22368300
- Nsd1 (nuclear receptor-binding SET-domain protein 1): ISO from ClinVar PMID:25741868
- Sptan1 (spectrin alpha, non-erythrocytic 1): ISO from ClinVar PMID:25741868
- Rhag (Rh associated glycoprotein): ISO from ClinVar PMID:10467273
- Braf (B-Raf proto-oncogene, serine/threonine kinase): ISO from ClinVar PMID:16439621
- Sbds (SBDS ribosome maturation factor): ISO from ClinVar PMID:12496757
- Dsp (desmoplakin): ISO from ClinVar PMID:25741868
- Cacna1c (calcium channel, voltage-dependent, L type, alpha 1C subunit): ISO from ClinVar PMID:25741868
- Fra10ac1 (FRA10A associated CGG repeat 1): ISO from ClinVar PMID:25741868
- Ogdhl (oxoglutarate dehydrogenase-like): ISO from ClinVar PMID:25741868
- Diaph1 (diaphanous related formin 1): ISO from ClinVar PMID:28492532
- Slc26a2 (solute carrier family 26 (sulfate transporter), member 2): ISO from ClinVar PMID:25741868
- Lama2 (laminin, alpha 2): ISO from ClinVar PMID:25741868
- Shank3 (SH3 and multiple ankyrin repeat domains 3): ISO from ClinVar PMID:25188300
- Med12 (mediator complex subunit 12): ISO from ClinVar PMID:25741868
- Pycr1 (pyrroline-5-carboxylate reductase 1): ISO from ClinVar PMID:19648921
- Spg11 (SPG11, spatacsin vesicle trafficking associated): ISO from ClinVar PMID:18079167
- Adamts2 (ADAM metallopeptidase with thrombospondin type 1 motif 2): ISO from ClinVar PMID:28492532
- Col6a1 (collagen, type VI, alpha 1): ISO from ClinVar PMID:15689448
- Cit (citron): ISO from ClinVar PMID:25741868
- 1600014C10Rik (RIKEN cDNA 1600014C10 gene): ISO from ClinVar PMID:25741868
- Ubr5 (ubiquitin protein ligase E3 component n-recognin 5): ISO from ClinVar PMID:25741868
- Alpl (alkaline phosphatase, liver/bone/kidney): ISO from ClinVar PMID:24022022
- Wdr44 (WD repeat domain 44): ISO from ClinVar PMID:25741868
- Cdk13 (cyclin dependent kinase 13): ISO from ClinVar PMID:25741868
- Vps13a (vacuolar protein sorting 13A): ISO from ClinVar PMID:25741868
- Mylk (myosin, light polypeptide kinase): ISO from ClinVar PMID:25741868
- Bptf (bromodomain PHD finger transcription factor): ISO from ClinVar PMID:28942966
- Trappc4 (trafficking protein particle complex 4): ISO from ClinVar PMID:25741868
- Zbtb47 (zinc finger and BTB domain containing 47): ISO from ClinVar PMID:25741868
- Tnxb (tenascin XB): ISO from ClinVar PMID:25741868
- Actl6a (actin-like 6A): ISO from ClinVar PMID:25741868
- Ryr1 (ryanodine receptor 1, skeletal muscle): ISO from ClinVar PMID:25741868
- Col3a1 (collagen, type III, alpha 1): ISO from ClinVar PMID:25741868
- Sall1 (spalt like transcription factor 1): ISO from ClinVar PMID:28492532
- Cacna1a (calcium channel, voltage-dependent, P/Q type, alpha 1A subunit): ISO from ClinVar PMID:25741868
- Flcn (folliculin): ISO from ClinVar PMID:25741868
- Kmt2e (lysine (K)-specific methyltransferase 2E): ISO from ClinVar PMID:25741868
- Zic2 (zinc finger protein of the cerebellum 2): ISO from ClinVar PMID:11285244
- Smarcal1 (SNF2 related chromatin remodeling ATPase like 1): ISO from ClinVar PMID:11799392
- Emc1 (ER membrane protein complex subunit 1): ISO from ClinVar PMID:25741868
- Mvk (mevalonate kinase): ISO from ClinVar PMID:10369261
- Lztr1 (leucine-zipper-like transcriptional regulator, 1): ISO from ClinVar PMID:24362817
- Col2a1 (collagen, type II, alpha 1): ISO from ClinVar PMID:16755660
- Map2k2 (mitogen-activated protein kinase kinase 2): ISO from ClinVar PMID:16439621
- Snap25 (synaptosomal-associated protein 25): ISO from ClinVar PMID:25741868
- Fas (Fas cell surface death receptor): ISO from ClinVar PMID:25741868
- Afg2a (AFG2 AAA ATPase homolog A): ISO from ClinVar PMID:25741868
- Acta2 (actin alpha 2, smooth muscle, aorta): ISO from ClinVar PMID:15138499
- Cyp11b2 (cytochrome P450, family 11, subfamily b, polypeptide 2): ISO from ClinVar PMID:10965212
- Polr3b (polymerase (RNA) III (DNA directed) polypeptide B): ISO from ClinVar PMID:22036172
- Tnfrsf13b (tumor necrosis factor receptor superfamily, member 13b): ISO from ClinVar PMID:17697196
- Rpl13 (ribosomal protein L13): ISO from ClinVar PMID:23956136
- Col12a1 (collagen, type XII, alpha 1): ISO from ClinVar PMID:28492532
- Chd2 (chromodomain helicase DNA binding protein 2): ISO from ClinVar PMID:25741868
- Fa2h (fatty acid 2-hydroxylase): ISO from ClinVar PMID:25741868
- Col9a3 (collagen, type IX, alpha 3): ISO from ClinVar PMID:25741868
- Phip (pleckstrin homology domain interacting protein): ISO from ClinVar PMID:25741868
- Pik3ca (phosphatidylinositol-4,5-bisphosphate 3-kinase catalytic subunit alpha): ISO from ClinVar PMID:15647370
- Gabrg2 (gamma-aminobutyric acid type A receptor, subunit gamma 2): ISO from ClinVar PMID:11326275
- Fbn1 (fibrillin 1): ISO from ClinVar PMID:11826022
- Scn4a (sodium channel, voltage-gated, type IV, alpha): ISO from ClinVar PMID:1310898
- Ctcf (CCCTC-binding factor): ISO from ClinVar PMID:25741868
- Cldn5 (claudin 5): ISO from ClinVar PMID:25741868
- Eftud2 (elongation factor Tu GTP binding domain containing 2): ISO from ClinVar PMID:24470203
- Coasy (Coenzyme A synthase): ISO from ClinVar PMID:25741868

Genes annotated directly: ISO from ClinVar (14):
Chmp2b, Son, Puf60, Usp9x, Adar, Nrxn3, Afg3l2, Atp1a3, Ifih1, Piezo2, Fbn2, Slc35a2, Hnrnpu, Scaf1

Further genes annotated to more specific terms (2):
Lrp1, Gdf5

Identifier: DOID:0060930
Synonyms: acetabular dysplasia; DDH; developmental hip dysplasia
Parent terms: is a bone development disease; is a Congenital Hip Dislocation
Child terms with annotated genes: developmental dysplasia of the hip 1 (1); Developmental Dysplasia of the Hip 3 (1); Developmental Dysplasia of the Hip 4 (1)
